Organism: Allium sativum
Source: MapMan bin assignment (PLAZA 5.0)

Genes assigned to this bin (1):
- Asa6G06486

MapMan bin: Cell cycle organisation > DNA replication > telomere replication > telomere integrity maintenance complex > component STN1
Identifier: 13.2.5.2.1
Parent bin: Cell cycle organisation > DNA replication > telomere replication > telomere integrity maintenance complex
